One subsystem of AGORA2 Paeniclostridium sordellii R27882, a genome-scale metabolic model of Paeniclostridium sordellii R27882, version 2.01: 23 reactions and 12 genes.
Reactions are grouped by the subsystem they have in other AGORA2 strains.

- Adenosyl cobyrinate diamide + 4 ATP + 4 L-glutamine + 4 Water => adenosyl-cobyric acid + 4 ADP + 4 L-glutamate + 4 proton + 4 hydrogenphosphate in the cytoplasm. adenosylcobyric acid synthase (glutamine-hydrolysing) (EC 6.3.5.10), encoded by Paeniclostridium_sordellii_R27882__.RAST.CDS.1136.
- adenosyl-cobyric acid + 1-Aminopropan-2-ol + ATP => Adenosyl cobinamide + ADP + proton + hydrogenphosphate in the cytoplasm. adenosylcobinamide-phosphate synthase (EC 6.3.1.10), encoded by Paeniclostridium_sordellii_R27882__.RAST.CDS.1134.
- Adenosyl cobinamide + ATP => Adenosyl cobinamide phosphate + ADP + proton in the cytoplasm. Adenosyl cobinamide kinase (EC 2.7.1.156), encoded by Paeniclostridium_sordellii_R27882__.RAST.CDS.1139.
- Adenosyl cobinamide phosphate + GTP + proton => Adenosine-GDP-cobinamide + Diphosphate in the cytoplasm. Adenosyl cobinamide phosphate guanyltransferase (EC 2.7.1.156), encoded by Paeniclostridium_sordellii_R27882__.RAST.CDS.1139.
- Adenosine-GDP-cobinamide + N1-(alpha-D-ribosyl)-5,6-dimethylbenzimidazole => Adenosylcobalamin + GMP + proton in the cytoplasm. Adenosylcobalamin 5-phosphate synthase (EC 3.1.3.73), encoded by Paeniclostridium_sordellii_R27882__.RAST.CDS.1138.
- Adenosyl cobinamide + GTP => Adenosyl cobinamide phosphate + GDP + proton in the cytoplasm. Adenosyl cobinamide kinase (GTP) (EC 2.7.1.156), encoded by Paeniclostridium_sordellii_R27882__.RAST.CDS.1139.
- ATP + Cobinamide + proton <=> Adenosyl cobinamide + triphosphate(5-) in the cytoplasm. Cobinamide adenyltransferase (EC 2.5.1.17), no gene assigned.
- adenosyl-cobyric acid + D-1-Aminopropan-2-ol O-phosphate + ATP => Adenosyl cobinamide phosphate + ADP + proton + hydrogenphosphate in the cytoplasm. adenosylcobinamide-phosphate synthase (EC 6.3.1.10), encoded by Paeniclostridium_sordellii_R27882__.RAST.CDS.1134.
- cobalt-precorrin 8 <=> Cobyrinate in the cytoplasm. precorrin-8X methylmutase (EC 5.4.1.2), encoded by Paeniclostridium_sordellii_R27882__.RAST.CDS.1131.
- 2 S-Adenosyl-L-methionine + Coproporphyrinogen III => 2 Carbon dioxide + 2 5-Deoxyadenosine + 2 L-methionine + Protoporphyrinogen IX in the cytoplasm. Oxygen Independent coproporphyrinogen-III oxidase (EC 1.3.99.22), no gene assigned.
- S-Adenosyl-L-methionine + Precorrin 3B => S-Adenosyl-L-homocysteine + 3 proton + Precorrin 4 in the cytoplasm. precorrin-3B C17-methyltransferase (EC 2.1.1.131), encoded by Paeniclostridium_sordellii_R27882__.RAST.CDS.1125.
- S-Adenosyl-L-methionine + Precorrin 1 <=> S-Adenosyl-L-homocysteine + dihydrosirohydrochlorin in the cytoplasm. S adenosyl L methionine precorrin 1 C methyltransferase, encoded by Paeniclostridium_sordellii_R27882__.RAST.CDS.1119.
- S-Adenosyl-L-methionine + Uroporphyrinogen III <=> S-Adenosyl-L-homocysteine + proton + Precorrin 1 in the cytoplasm. S adenosyl L methionine uroporphyrinogen III C methyltransferase, encoded by Paeniclostridium_sordellii_R27882__.RAST.CDS.1119.
- S-Adenosyl-L-methionine + dihydrosirohydrochlorin => S-Adenosyl-L-homocysteine + proton + Precorrin 3 A in the cytoplasm. precorrin-2 C20-methyltransferase (EC 2.1.1.130), encoded by Paeniclostridium_sordellii_R27882__.RAST.CDS.1122.
- S-Adenosyl-L-methionine + Precorrin 4 => S-Adenosyl-L-homocysteine + proton + Precorrin 5 in the cytoplasm. precorrin-4 C11-methyltransferase (EC 2.1.1.133), encoded by Paeniclostridium_sordellii_R27882__.RAST.CDS.1127.
- proton + Precorrin 8 => Hydrogenobyrinate in the cytoplasm. precorrin-8X methylmutase (EC 5.4.1.2), encoded by Paeniclostridium_sordellii_R27882__.RAST.CDS.1131.
- N1-(5-Phospho-alpha-D-ribosyl)-5,6-dimethylbenzimidazole + Water => hydrogenphosphate + N1-(alpha-D-ribosyl)-5,6-dimethylbenzimidazole in the cytoplasm. alpha-ribazole 5-phosphate phosphatase (EC 3.1.3.-), encoded by Paeniclostridium_sordellii_R27882__.RAST.CDS.1137.
- Co2+ + sirohydrochlorin => cobalt-precorrin 2 + proton in the cytoplasm. sirohydrochlorin cobaltochelatase, irreversible (EC 4.99.1.3), encoded by Paeniclostridium_sordellii_R27882__.RAST.CDS.1123.
- S-Adenosyl-L-methionine + cobalt-precorrin 2 => S-Adenosyl-L-homocysteine + cobalt-precorrin 3 + proton in the cytoplasm. precorrin-2 C20-methyltransferase (EC 2.1.1.130), encoded by Paeniclostridium_sordellii_R27882__.RAST.CDS.1122.
- S-Adenosyl-L-methionine + cobalt-precorrin 3 => S-Adenosyl-L-homocysteine + cobalt-precorrin 4 in the cytoplasm. precorrin-3B C17-methyltransferase (EC 2.1.1.131), encoded by Paeniclostridium_sordellii_R27882__.RAST.CDS.1125.
- S-Adenosyl-L-methionine + cobalt-precorrin 4 => S-Adenosyl-L-homocysteine + cobalt-precorrin 5 + proton in the cytoplasm. precorrin-4 C11-methyltransferase (EC 2.1.1.133), encoded by Paeniclostridium_sordellii_R27882__.RAST.CDS.1127.
- Fe2+ + sirohydrochlorin => 3 proton + Siroheme in the cytoplasm. sirohydrochlorin ferrochelatase (EC 2.1.1.107, 1.3.1.76, 4.99.1.4), encoded by Paeniclostridium_sordellii_R27882__.RAST.CDS.1123.
- proton + L-Threonine O-3-phosphate => D-1-Aminopropan-2-ol O-phosphate + Carbon dioxide in the cytoplasm. threonine-phosphate decarboxylase (EC 4.1.1.81), encoded by Paeniclostridium_sordellii_R27882__.RAST.CDS.1133.

Genes: Paeniclostridium_sordellii_R27882__.RAST.CDS.1139, Paeniclostridium_sordellii_R27882__.RAST.CDS.1134, Paeniclostridium_sordellii_R27882__.RAST.CDS.1136, Paeniclostridium_sordellii_R27882__.RAST.CDS.1138, Paeniclostridium_sordellii_R27882__.RAST.CDS.1122, Paeniclostridium_sordellii_R27882__.RAST.CDS.1125, Paeniclostridium_sordellii_R27882__.RAST.CDS.1127, Paeniclostridium_sordellii_R27882__.RAST.CDS.1131, Paeniclostridium_sordellii_R27882__.RAST.CDS.1119, Paeniclostridium_sordellii_R27882__.RAST.CDS.1137, Paeniclostridium_sordellii_R27882__.RAST.CDS.1123, Paeniclostridium_sordellii_R27882__.RAST.CDS.1133

Subsystem: Vitamin B12 metabolism